Organism: Solanum lycopersicum

Ligands in cell-cell communication lists:
K4CA55: listed by PlantPhoneDB; from orthologs

Receptor: K4BY25